GDP-L-fucose biosynthesis via de novo pathway in Paramormyrops kingsleyae

Class: Nucleotide-sugar biosynthesis. Proteins placed by automatic annotation (unreviewed entries).

Sub-pathway: GDP-L-fucose from GDP-alpha-D-mannose
Step 1 of 2: GDP-mannose 4,6-dehydratase (EC 4.2.1.47). Genes: ENSPKIG00000009075.1 (A0A3B3S7J9)
  GDP-alpha-D-mannose = GDP-4-dehydro-alpha-D-rhamnose + H2O [RHEA:23820]

Not placed at a step:
Other members. Genes: ENSPKIG00000008613.1 (A0A3B3S621)
